Riboflavin biosynthesis in Chryseobacterium artocarpi

Class: Cofactor biosynthesis. Proteins placed by automatic annotation (unreviewed entries).

Sub-pathway: 2-hydroxy-3-oxobutyl phosphate from D-ribulose 5-phosphate
Step 1 of 1: 3,4-dihydroxy-2-butanone-4-phosphate synthase (EC 4.1.99.12). Genes: ribB (BBI01_15025, A0A1B8ZCU9), ribB (BBI01_11915, A0A1B8ZGA7), ribB (BBI01_12795, A0A1B8ZGT0)
  D-ribulose 5-phosphate = (2S)-2-hydroxy-3-oxobutyl phosphate + formate + H(+) [RHEA:18457]

Sub-pathway: 5-amino-6-(D-ribitylamino)uracil from GTP
Step 1 of 4: GTP cyclohydrolase II (EC 3.5.4.25). Genes: ribA (BBI01_08185, A0A1B8ZKJ3), ribA (BBI01_21810, A0A1B8ZYZ7)
  GTP + 4 H2O = 2,5-diamino-6-hydroxy-4-(5-phosphoribosylamino)-pyrimidine + formate + 2 phosphate + 3 H(+) [RHEA:23704]
Step 2 of 4: diaminohydroxyphosphoribosylaminopyrimidine deaminase (EC 3.5.4.26); 5-amino-6-(5-phosphoribosylamino)uracil reductase (EC 1.1.1.193). Genes: BBI01_20295 (A0A1B8Z999)
  2,5-diamino-6-hydroxy-4-(5-phosphoribosylamino)-pyrimidine + H2O + H(+) = 5-amino-6-(5-phospho-D-ribosylamino)uracil + NH4(+) [RHEA:21868]
  5-amino-6-(5-phospho-D-ribitylamino)uracil + NADP(+) = 5-amino-6-(5-phospho-D-ribosylamino)uracil + NADPH + H(+) [RHEA:17845]

Sub-pathway: riboflavin from 2-hydroxy-3-oxobutyl phosphate and 5-amino-6-(D-ribitylamino)uracil
Step 1 of 2: 6,7-dimethyl-8-ribityllumazine synthase (EC 2.5.1.78). Genes: ribH (BBI01_15230, A0A1B8ZD91)
  (2S)-2-hydroxy-3-oxobutyl phosphate + 5-amino-6-(D-ribitylamino)uracil = 6,7-dimethyl-8-(1-D-ribityl)lumazine + phosphate + 2 H2O + H(+) [RHEA:26152]
